Organism: Lolium perenne

Inferred computationally, by protein orthology, from the curated rice pathway; names of forms and residue numbers follow that pathway's proteins.

Steps (the source gives no order; links and order are inferred where one step's product is used by another):

1. Expression of RCN1
Outputs: KYUSg_chr5.13722
Location: nucleoplasm
Activators (+): KYUSg_chr7.34623
Followed by: step 2

2. Translocation of RCN1
Reaction: KYUSg_chr5.13722 [nucleoplasm] => KYUSg_chr5.13722 [cytosol]
Followed by: step 3

3. Formation of RCN:14-3-3 tetramer
Reaction: 2 LOC127301742 + 2 KYUSg_chr5.13722 => RCN:14-3-3 tetramer
Location: cytosol
Where:
  RCN:14-3-3 tetramer = complex of 2 LOC127301742, 2 KYUSg_chr5.13722
Followed by: step 4

4. Translocation of RCN:14-3-3 tetramer
Reaction: RCN:14-3-3 tetramer [cytosol] => RCN:14-3-3 tetramer [nucleoplasm]

5. Expression of ABF1
Outputs: KYUSg_chr3.33412
Location: nucleoplasm

Members (4): KYUSg_chr3.33412, KYUSg_chr5.13722, KYUSg_chr7.34623, LOC127301742

These steps make up the pathway: Severe drought
Plant Reactome R-LPR-9928831

Part of: Flowering under drought stress